# Glyoxylate and dicarboxylate metabolism - Sphingobacterium daejeonense
KEGG pathway sdj00630
Organism: Sphingobacterium daejeonense (Prokaryotes > Bacteria > Bacteroidota > Sphingobacterium)
Derived from the reference map by orthology, which does not show that the pathway is active here.
Class: Metabolism > Carbohydrate metabolism

Glyoxylate cycle (module M00012, partly present):
(1) Acetyl-CoA + Oxaloacetate <=> Citrate. Citrate + CoA <=> Acetyl-CoA + H2O + Oxaloacetate (R00351, EC 2.3.3.1). Catalysed by citrate synthase: gltA2 (NCTC13534_04572).
(2) Citrate <=> cis-Aconitate. Citrate <=> cis-Aconitate + H2O (R01325, EC 4.2.1.3). Catalysed by aconitate hydratase: citB (NCTC13534_01415); aconitate hydratase 2 / 2-methylisocitrate dehydratase: acnB (NCTC13534_01414).
(3) cis-Aconitate <=> Isocitrate. Isocitrate <=> cis-Aconitate + H2O (R01900, EC 4.2.1.3). Catalysed by aconitate hydratase: citB; aconitate hydratase 2 / 2-methylisocitrate dehydratase: acnB.
(4) Isocitrate => Glyoxylate. Reaction R00479. No gene is listed for this step.
(5) Acetyl-CoA + Glyoxylate => (S)-Malate. Reaction R00472 or R00473 then R10612. No gene is listed for this step.
(6) (S)-Malate <=> Oxaloacetate. (S)-Malate + NAD+ <=> Oxaloacetate + NADH + H+ (R00342, EC 1.1.1.37). Catalysed by malate dehydrogenase: mdh (NCTC13534_01900).

Further reactions:
* Acetyl-CoA => Acetoacetyl-CoA. 2 Acetyl-CoA <=> CoA + Acetoacetyl-CoA (R00238, EC 2.3.1.9). Catalysed by acetyl-CoA C-acetyltransferase: thlA_1 (NCTC13534_04616), thlA_2 (NCTC13534_04617).
* Hydrogen peroxide => Oxygen. 2 Hydrogen peroxide <=> Oxygen + 2 H2O (R00009, EC 1.11.1.6). Catalysed by catalase: katE (NCTC13534_03556).
* Glycine => L-Serine. 5,10-Methylenetetrahydrofolate + Glycine + H2O <=> Tetrahydrofolate + L-Serine (R00945, EC 2.1.2.1). Catalysed by glycine hydroxymethyltransferase: glyA_2 (NCTC13534_00762).
* Hydroxypyruvate => D-Glycerate. D-Glycerate + NAD+ <=> Hydroxypyruvate + NADH + H+ (R01388, EC 1.1.1.26). Catalysed by glyoxylate reductase: ghrB (NCTC13534_01484).
* Glycine => Ammonia. Glycine + Tetrahydrofolate + NAD+ <=> 5,10-Methylenetetrahydrofolate + Ammonia + CO2 + NADH + H+ (R01221, EC 1.4.1.27). Catalysed by glycine cleavage system P protein (glycine dehydrogenase): gcvP (NCTC13534_00048); dihydrolipoyl dehydrogenase: lpd (NCTC13534_00708), NCTC13534_00712; glycine cleavage system T protein (aminomethyltransferase): gcvT (NCTC13534_00030); glycine cleavage system H protein: gcvH (NCTC13534_05582).
* Formate <=> CO2. Formate + NAD+ <=> H+ + CO2 + NADH (R00519, EC 1.17.1.9). Catalysed by formate dehydrogenase iron-sulfur subunit: nqo1_2 (NCTC13534_05368).
* Glycolate <=> Glyoxylate. Glycolate + NAD+ <=> Glyoxylate + NADH + H+ (R00717, EC 1.1.1.26). Catalysed by glyoxylate reductase: ghrB.
* L-Glutamate => L-Glutamine. ATP + L-Glutamate + Ammonia <=> ADP + Orthophosphate + L-Glutamine (R00253, EC 6.3.1.2). Catalysed by glutamine synthetase: NCTC13534_03454.
* Hydroxypyruvate <=> 2-Hydroxy-3-oxopropanoate (R01394, EC 5.3.1.22). Catalysed by hydroxypyruvate isomerase: hyi (NCTC13534_04014).
* D-Glycerate => 2-Phospho-D-glycerate. D-Glycerate + ATP <=> 2-Phospho-D-glycerate + ADP (R08572, EC 2.7.1.165). Catalysed by glycerate 2-kinase: glxK (NCTC13534_01485).
* Acetate => Acetyl-CoA. ATP + Acetate + CoA <=> AMP + Diphosphate + Acetyl-CoA (R00235, EC 6.2.1.1). Catalysed by acetyl-CoA synthetase: acsA (NCTC13534_00607).
* 4-Hydroxy-2-oxoglutarate <=> Pyruvate + Glyoxylate (R00470, EC 4.1.3.42). Catalysed by 2-dehydro-3-deoxyphosphogluconate aldolase / (4S)-4-hydroxy-2-oxoglutarate aldolase: dgoA (NCTC13534_00865).
* N-Formylderivatives => Formate. 10-Formyltetrahydrofolate + H2O <=> Formate + Tetrahydrofolate (R00944, EC 3.5.1.10). Catalysed by formyltetrahydrofolate deformylase: purU (NCTC13534_00973).

Compounds on the reference map, across all species:
Oxygen; CO2; Ammonia; Pyruvate; Acetyl-CoA; L-Glutamate; 2-Oxoglutarate; Hydrogen peroxide; Acetate; Oxaloacetate; Glycine; Succinate; Glyoxylate; Formate; L-Glutamine; L-Serine; Succinyl-CoA; Propanoyl-CoA; Glycerone phosphate; Butanoyl-CoA; (S)-Malate; Citrate; Glycolate; Hydroxypyruvate; 3-Phospho-D-glycerate; Oxalate; D-Glycerate; Glycolaldehyde; Isocitrate; Oxalyl-CoA; Acetoacetyl-CoA; cis-Aconitate; meso-Tartaric acid; 2-Phospho-D-glycerate; (S)-Methylmalonyl-CoA; Formyl-CoA; Crotonoyl-CoA; Pentanoyl-CoA; (R,R)-Tartaric acid; Dihydroxyfumarate; 2-Phosphoglycolate; 4-Hydroxy-2-oxoglutarate; 2-Hydroxy-3-oxopropanoate; D-Ribulose 1,5-bisphosphate; (R)-Methylmalonyl-CoA; Ethylene glycol; Mesaconate; 3-Ethylmalate; 3-Oxalomalate; 3-Propylmalate; Formyl phosphate; 2-Hydroxy-3-oxoadipate; 2-Hydroxy-3-oxosuccinate; trans-2,3-Epoxysuccinate; (R)-3-Hydroxybutanoyl-CoA; L-threo-3-Methylaspartate; L-Malyl-CoA; L-erythro-3-Methylmalyl-CoA; 2-Methylfumaryl-CoA; N-Formylderivatives; (2S)-Ethylmalonyl-CoA; (2S)-Methylsuccinyl-CoA; (2R)-Ethylmalonyl-CoA; D-Ribulose 1-phosphate

Modules complete in this genome:
* Glycine cleavage system (M00621)

Related pathways:
* Glycolysis / Gluconeogenesis; Citrate cycle (TCA cycle); Pentose phosphate pathway; Ascorbate and aldarate metabolism; Fatty acid degradation; Purine metabolism; Alanine, aspartate and glutamate metabolism; Glycine, serine and threonine metabolism; Pyruvate metabolism; Carbon fixation by Calvin cycle; Vitamin B6 metabolism; Nitrogen metabolism
